Calcium signaling pathway - Trichechus manatus latirostris (Florida manatee)
KEGG pathway tmu04020
Organism: Trichechus manatus latirostris (Florida manatee) (Eukaryotes > Animals > Mammals > other Eutheria)
Derived from the reference map by orthology, which does not show that the pathway is active here.
Class: Environmental Information Processing > Signal transduction

Interactions and regulation (reference wiring, genes placed by orthology):
Key: -> activation, -| inhibition, => induced expression, =| repressed expression, --- binding, -+- dissociation, ..> indirect effect, -/- lost interaction, ... state change.
SLC8A3/SLC8A2/SLC8A1 is linked to Sodium cation and Calcium cation (relation type not given)
Calcium cation is linked to PLCD4/PLCD3/PLCD1 (relation type not given)
PLCD4/PLCD3/PLCD1 is linked to ITPR1/ITPR2/ITPR3 via D-myo-Inositol 1,4,5-trisphosphate
PLCD4/PLCD3/PLCD1 is linked to PRKCA/PRKCB/PRKCG via Diacylglycerol
ITPR1/ITPR2/ITPR3 is linked to Calcium cation (relation type not given)
PRKCA/PRKCB/PRKCG is linked to Calcium cation (relation type not given)
CHRM1 group (CHRM1, CHRM3, CHRM5, ADRB1, ADRB2, ADRB3, DRD1, HRH2, HTR4, HTR5A, HTR6, HTR7, ADORA2A, ADORA2B, DRD5) -> GNAS/GNAL/101348142 [GNAS]
GNAS/GNAL/101348142 [GNAS] -> ADCY1 group (ADCY1, ADCY2, ADCY3, ADCY4, ADCY7, ADCY8, ADCY9)
ADCY1 group is linked to PRKACB/PRKACA via 3',5'-Cyclic AMP
PRKACB/PRKACA -| PLN (phosphorylation)
PLN -| ATP2A3/ATP2A2/ATP2A1
ATP2A3/ATP2A2/ATP2A1 is linked to Calcium cation (relation type not given)
ATP2B1 group (ATP2B1, ATP2B2, ATP2B4, ATP2B3) is linked to Calcium cation (relation type not given)
STIM1/STIM2 -> ORAI2/ORAI3/101348360 [ORAI1]
ORAI2/ORAI3/101348360 [ORAI1] is linked to Calcium cation (relation type not given)
SLN group (SLN, MRLN, ARLN, 101361931 [ALN]) -| ATP2A3/ATP2A2/ATP2A1
The complex of VDAC1/VDAC2/VDAC3 + PPIF + SLC25A5 group (SLC25A5, SLC25A31, SLC25A6, SLC25A4) is linked to Calcium cation (relation type not given)
TNNC1/TNNC2 is linked to Calcium cation (relation type not given)
CACNA1C group (CACNA1C, CACNA1D, CACNA1F, CACNA1S) is linked to Calcium cation (relation type not given)
CACNA1C group -> RYR1/RYR2/RYR3
RYR1/RYR2/RYR3 is linked to Calcium cation (relation type not given)
CACNA1A/CACNA1B/CACNA1E is linked to Calcium cation (relation type not given)
CACNA1G/CACNA1H/CACNA1I is linked to Calcium cation (relation type not given)
GRIN1 group (GRIN1, GRIN2A, GRIN2B, GRIN2C, GRIN2D, GRIN3A, GRIN3B, P2RX1, P2RX2, P2RX3, P2RX5, P2RX6, 101347897 [CHRNA7], 111821041 [P2RX4]) is linked to Calcium cation (relation type not given)
HRC --- TRDN
HRC --- ATP2A3/ATP2A2/ATP2A1
PHKG2 --- CALM3 group (CALM3, CALML4, CALM2, CALM1, CALML6, 101358846 [CALM], 101359111 [CALM])
CALM3 group is linked to Calcium cation (relation type not given)
CALM3 group -> PDE1C/PDE1A/PDE1B; ADCY1/ADCY3/ADCY8
CALM3 group --- NOS1/NOS2/NOS3
PPP3CC group (PPP3CC, PPP3CB, PPP3CA, PPP3R1, PPP3R2) --- CALM3 group
PPP3CC group -> NFATC1 group (NFATC1, NFATC2, NFATC3, NFATC4); TFEB (dephosphorylation)
CAMK1G group (CAMK1G, CAMK1, CAMK1D, CAMK2B, CAMK2D, CAMK2A, CAMK2G, CAMK4) --- CALM3 group
EGF group (EGF, TGFA, PDGFA, PDGFB, PDGFC, PDGFD, FGF1, FGF2, FGF20, FGF5, FGF8, FGF16, FGF6, FGF22, FGF3, FGF17, FGF10, FGF7, FGF9, FGF18, FGF19, FGF21, FGF23, VEGFA, VEGFB, VEGFD, VEGFC, NGF, HGF, MST1, GDNF) -> EGFR group (EGFR, ERBB2, ERBB3, ERBB4, PDGFRA, PDGFRB, FGFR1, FGFR2, FGFR3, FGFR4, FLT1, FLT4, KDR, NTRK1, NTRK2, NTRK3, MET, MST1R, RET)
EGFR group -> PLCG1/PLCG2
PLCG1/PLCG2 is linked to ITPR1/ITPR2/ITPR3 via D-myo-Inositol 1,4,5-trisphosphate
PLCG1/PLCG2 is linked to PRKCA/PRKCB/PRKCG via Diacylglycerol
F2R group (F2R, BDKRB1, BDKRB2, CHRM1, CHRM2, CHRM3, ADRA1A, ADRA1B, ADRA1D, HRH1, HTR2B, HTR2C, HTR2A, AGTR1, GRPR, CCKAR, CCKBR, CXCR4, EDNRA, EDNRB, NTSR1, TACR1, TACR2, TACR3, AVPR1A, AVPR1B, OXTR, LHCGR, PTGER1, PTGER3, PTGFR, TBXA2R, PTAFR, TRHR, LTB4R2, CYSLTR1, CYSLTR2, GRM1, GRM5, 101347341 [TRHR]) -> GNA11/GNA14/101347192 [GNAQ]
GNA11/GNA14/101347192 [GNAQ] -> PLCB3 group (PLCB3, PLCB2, PLCB1, PLCB4)
PLCB3 group is linked to ITPR1/ITPR2/ITPR3 via D-myo-Inositol 1,4,5-trisphosphate
PLCB3 group is linked to PRKCA/PRKCB/PRKCG via Diacylglycerol
111819117 [TRAV] group (111819117 [TRAV], 101342429 [TRBV], 101361451 [TRBV], 105756611 [TRBV]) -> PLCG1/PLCG2
111820845 [IGH] -> PLCG1/PLCG2
PLCE1 is linked to ITPR1/ITPR2/ITPR3 via D-myo-Inositol 1,4,5-trisphosphate
PLCE1 is linked to PRKCA/PRKCB/PRKCG via Diacylglycerol
PLCE1 is linked to 3',5'-Cyclic AMP (relation type not given)
PLCZ1 is linked to ITPR1/ITPR2/ITPR3 via D-myo-Inositol 1,4,5-trisphosphate
PLCZ1 is linked to PRKCA/PRKCB/PRKCG via Diacylglycerol
CASQ1/CASQ2 --- the complex of TRDN + ASPH + RYR1/RYR2/RYR3
PTK2B is linked to Calcium cation (relation type not given)
CD38 is linked to RYR1/RYR2/RYR3 via Cyclic ADP-ribose
CD38 is linked to ATP and NADH (relation type not given)
CD38 is linked to TPCN1/TPCN2 via Nicotinic acid adenine dinucleotide phosphate
TPCN1/TPCN2 is linked to Calcium cation (relation type not given)
SPHK1/SPHK2 is linked to Sphingosine 1-phosphate (relation type not given)
1-Phosphatidyl-1D-myo-inositol 3,5-bisphosphate is linked to TPCN1/TPCN2 and MCOLN1/MCOLN2/MCOLN3 (relation type not given)
MCOLN1/MCOLN2/MCOLN3 is linked to Calcium cation (relation type not given)
ITPKA/ITPKC/ITPKB is linked to Calcium cation (relation type not given)

Genes:
ASPH (101360914): aspartate beta-hydroxylase [K00476; EC 1.14.11.16]
PHKG2 (101351533): phosphorylase b kinase gamma catalytic chain, liver/testis isoform [K00871; EC 2.7.11.19]
ITPKA (101351507): 1D-myo-inositol-triphosphate 3-kinase [K00911; EC 2.7.1.127]
ITPKC (101353292): 1D-myo-inositol-triphosphate 3-kinase [K00911; EC 2.7.1.127]
ITPKB (101357212): 1D-myo-inositol-triphosphate 3-kinase [K00911; EC 2.7.1.127]
PLCG1 (101359597): 1-phosphatidylinositol 4,5-bisphosphate phosphodiesterase gamma-1 isoform X2 [K01116; EC 3.1.4.11]
CD38 (101346368): ADP-ribosyl cyclase/cyclic ADP-ribose hydrolase 1 [K01242; EC 3.2.2.6, 2.4.99.20]
CALM3 (101346240): calmodulin-3 [K02183]
CALML4 (101346473): calmodulin-like protein 4 [K02183]
CALM2 (101347126): calmodulin-2 isoform X2 [K02183]
CALM1 (101358487): calmodulin [K02183]
101358846: LOW QUALITY PROTEIN: calmodulin-like protein 3 [K02183]
101359111: calmodulin-like [K02183]
CALML6 (101361121): LOW QUALITY PROTEIN: calmodulin-like protein 6 [K02183]
NGF (101341922): nerve growth factor, beta [K02582]
PRKCA (101348250): protein kinase C alpha type isoform X2 [K02677; EC 2.7.11.13]
NTRK1 (101351378): neurotrophic tyrosine kinase receptor type 1 [K03176; EC 2.7.10.1]
F2R (101358047): proteinase-activated receptor 1 [K03914]
BDKRB1 (101346224): B1 bradykinin receptor [K03915]
BDKRB2 (101347252): B2 bradykinin receptor [K03916]
CHRM1 (101360696): muscarinic acetylcholine receptor M1 [K04129]
CHRM2 (101349646): muscarinic acetylcholine receptor M2 [K04130]
CHRM3 (101349109): muscarinic acetylcholine receptor M3 [K04131]
CHRM5 (101361367): muscarinic acetylcholine receptor M5 [K04133]
ADRA1A (101353836): alpha-1A adrenergic receptor isoform X1 [K04135]
ADRA1B (101344094): alpha-1B adrenergic receptor [K04136]
ADRA1D (101359042): alpha-1D adrenergic receptor [K04137]
ADRB1 (101347074): beta-1 adrenergic receptor [K04141]
ADRB2 (101343539): beta-2 adrenergic receptor [K04142]
ADRB3 (101347777): beta-3 adrenergic receptor [K04143]
DRD1 (101349260): D(1A) dopamine receptor [K04144]
HRH1 (101354621): histamine H1 receptor [K04149]
HRH2 (101348741): histamine H2 receptor [K04150]
HTR2B (101356432): 5-hydroxytryptamine receptor 2B [K04157]
HTR2C (101356886): 5-hydroxytryptamine receptor 2C isoform X1 [K04157]
HTR2A (101357713): 5-hydroxytryptamine receptor 2A [K04157]
HTR4 (101344063): 5-hydroxytryptamine receptor 4 isoform X1 [K04160]
HTR5A (101341814): 5-hydroxytryptamine receptor 5A [K04161]
HTR6 (101347592): 5-hydroxytryptamine receptor 6 [K04162]
HTR7 (101359419): 5-hydroxytryptamine receptor 7 [K04163]
AGTR1 (101346145): type-1 angiotensin II receptor [K04166]
GRPR (101341356): gastrin-releasing peptide receptor [K04169]
CXCR4 (101349103): C-X-C chemokine receptor type 4 isoform X1 [K04189]
CCKAR (101359096): cholecystokinin receptor type A [K04194]
CCKBR (101351456): gastrin\/cholecystokinin type B receptor isoform X1 [K04195]
EDNRA (101350566): endothelin-1 receptor isoform X1 [K04197]
EDNRB (101355579): endothelin receptor type B isoform X2 [K04198]
NTSR1 (101345423): neurotensin receptor type 1 [K04211]
TACR1 (101351290): substance-P receptor [K04222]
TACR2 (101358264): substance-K receptor [K04223]
TACR3 (101361528): neuromedin-K receptor [K04224]
AVPR1A (101347355): vasopressin V1a receptor [K04226]
AVPR1B (101345702): vasopressin V1b receptor [K04227]
OXTR (101345239): oxytocin receptor [K04229]
LHCGR (101354477): LOW QUALITY PROTEIN: lutropin-choriogonadotropic hormone receptor [K04248]
PTGER1 (101349678): prostaglandin E2 receptor EP1 subtype [K04258]
PTGER3 (101355049): prostaglandin E2 receptor EP3 subtype [K04260]
PTGFR (101341124): prostaglandin F2-alpha receptor [K04262]
TBXA2R (101343093): thromboxane A2 receptor [K04264]
ADORA2A (101346688): adenosine receptor A2a [K04266]
ADORA2B (101358749): adenosine receptor A2b [K04267]
PTAFR (101358669): platelet-activating factor receptor isoform X1 [K04279]
TRHR (101342720): thyrotropin-releasing hormone receptor [K04282]
101347341: LOW QUALITY PROTEIN: thyrotropin-releasing hormone receptor-like [K04282]
LTB4R2 (101349935): leukotriene B4 receptor 2 [K04297]
CYSLTR1 (101354268): cysteinyl leukotriene receptor 1 [K04322]
CYSLTR2 (101349287): cysteinyl leukotriene receptor 2 [K04323]
CACNA1A (101341628): voltage-dependent P/Q-type calcium channel subunit alpha-1A [K04344]
PRKACB (101342638): cAMP-dependent protein kinase catalytic subunit beta isoform X1 [K04345; EC 2.7.11.11]
PRKACA (101348995): cAMP-dependent protein kinase catalytic subunit alpha [K04345; EC 2.7.11.11]
PPP3CC (101347440): serine/threonine-protein phosphatase 2B catalytic subunit gamma isoform [K04348; EC 3.1.3.16]
PPP3CB (101353424): serine/threonine-protein phosphatase 2B catalytic subunit beta isoform isoform X2 [K04348; EC 3.1.3.16]
PPP3CA (101357894): serine/threonine-protein phosphatase 2B catalytic subunit alpha isoform isoform X1 [K04348; EC 3.1.3.16]
EGF (101355971): epidermal growth factor [K04357]
FGF20 (101344975): fibroblast growth factor 20 [K04358]
FGF5 (101347190): fibroblast growth factor 5 isoform X1 [K04358]
FGF8 (101347308): fibroblast growth factor 8 isoform X3 [K04358]
FGF16 (101348610): fibroblast growth factor 16 [K04358]
FGF6 (101350986): fibroblast growth factor 6 [K04358]
FGF22 (101351769): fibroblast growth factor 22 [K04358]
FGF3 (101353258): fibroblast growth factor 3 [K04358]
FGF17 (101356322): fibroblast growth factor 17 isoform X1 [K04358]
FGF10 (101356591): fibroblast growth factor 10 [K04358]
FGF7 (101357665): fibroblast growth factor 7 [K04358]
FGF9 (101360972): fibroblast growth factor 9 [K04358]
FGF18 (101361747): fibroblast growth factor 18 [K04358]
PDGFA (101344666): platelet-derived growth factor subunit A [K04359]
NTRK2 (101342178): BDNF/NT-3 growth factors receptor isoform X5 [K04360; EC 2.7.10.1]
EGFR (101356822): epidermal growth factor receptor [K04361; EC 2.7.10.1]
FGFR1 (101342270): fibroblast growth factor receptor 1 [K04362; EC 2.7.10.1]
PDGFRA (101348884): platelet-derived growth factor receptor alpha [K04363; EC 2.7.10.1]
NFATC1 (101359059): nuclear factor of activated T-cells, cytoplasmic 1 isoform X1 [K04446]
CAMK2B (101353082): calcium/calmodulin-dependent protein kinase (CaM kinase) II [K04515; EC 2.7.11.17]
CAMK2D (101353435): calcium/calmodulin-dependent protein kinase (CaM kinase) II [K04515; EC 2.7.11.17]
CAMK2A (101359224): calcium/calmodulin-dependent protein kinase (CaM kinase) II [K04515; EC 2.7.11.17]
CAMK2G (101361961): calcium/calmodulin-dependent protein kinase (CaM kinase) II [K04515; EC 2.7.11.17]
GRM1 (101357087): metabotropic glutamate receptor 1 isoform X1 [K04603]
GRM5 (101340926): metabotropic glutamate receptor 5 [K04604]
101348142: guanine nucleotide-binding protein G(s) subunit alpha [K04632]
GNAS (101361837): guanine nucleotide-binding protein G(s) subunit alpha [K04632]
GNAL (101346169): guanine nucleotide-binding protein G(olf) subunit alpha [K04633]
101347192: guanine nucleotide-binding protein G(q) subunit alpha [K04634]
GNA11 (101345890): guanine nucleotide-binding protein subunit alpha-11 [K04635]
GNA14 (101347445): guanine nucleotide-binding protein subunit alpha-14 [K04636]
SPHK1 (101349439): sphingosine kinase 1 [K04718; EC 2.7.1.91]
SPHK2 (101357482): sphingosine kinase 2 [K04718; EC 2.7.1.91]
101347897: neuronal acetylcholine receptor subunit alpha-7 [K04809]
CACNA1B (101351661): voltage-dependent N-type calcium channel subunit alpha-1B [K04849]
CACNA1C (101360945): voltage-dependent L-type calcium channel subunit alpha-1C isoform X1 [K04850]
CACNA1D (101357085): voltage-dependent L-type calcium channel subunit alpha-1D isoform X1 [K04851]
CACNA1E (101356789): voltage-dependent R-type calcium channel subunit alpha-1E isoform X1 [K04852]
CACNA1F (101340818): voltage-dependent L-type calcium channel subunit alpha-1F isoform X1 [K04853]
CACNA1G (101351856): voltage-dependent T-type calcium channel subunit alpha-1G isoform X1 [K04854]
CACNA1H (101344111): voltage-dependent T-type calcium channel subunit alpha-1H [K04855]
CACNA1I (101345870): voltage-dependent T-type calcium channel subunit alpha-1I [K04856]
CACNA1S (101343945): voltage-dependent L-type calcium channel subunit alpha-1S [K04857]
ITPR1 (101346534): inositol 1,4,5-trisphosphate receptor type 1 [K04958]
ITPR2 (101356404): inositol 1,4,5-trisphosphate receptor type 2 [K04959]
ITPR3 (101354392): inositol 1,4,5-trisphosphate receptor type 3 [K04960]
RYR1 (101351543): ryanodine receptor 1 [K04961]
RYR2 (101346209): ryanodine receptor 2 [K04962]
RYR3 (101347686): ryanodine receptor 3 [K04963]
MCOLN1 (101343957): mucolipin-1 [K04992]
MCOLN2 (101358361): mucolipin-2 isoform X4 [K04993]
MCOLN3 (101346348): mucolipin-3 isoform X1 [K04994]
ERBB2 (101354844): receptor tyrosine-protein kinase erbB-2 [K05083; EC 2.7.10.1]
ERBB3 (101354434): receptor tyrosine-protein kinase erbB-3 [K05084; EC 2.7.10.1]
ERBB4 (101360755): receptor tyrosine-protein kinase erbB-4 [K05085; EC 2.7.10.1]
PDGFRB (101360003): platelet-derived growth factor receptor beta [K05089; EC 2.7.10.1]
FGFR2 (101357035): fibroblast growth factor receptor 2 isoform X6 [K05093; EC 2.7.10.1]
FGFR3 (101341002): fibroblast growth factor receptor 3 [K05094; EC 2.7.10.1]
FGFR4 (101344195): fibroblast growth factor receptor 4 isoform X1 [K05095; EC 2.7.10.1]
FLT1 (101352737): vascular endothelial growth factor receptor 1 [K05096; EC 2.7.10.1]
FLT4 (101340931): vascular endothelial growth factor receptor 3 [K05097; EC 2.7.10.1]
KDR (101348626): vascular endothelial growth factor receptor 2 isoform X1 [K05098; EC 2.7.10.1]
MET (101345595): proto-oncogene tyrosine-protein kinase Met [K05099; EC 2.7.10.1]
MST1R (101344429): macrophage-stimulating 1 receptor [K05100; EC 2.7.10.1]
NTRK3 (101346626): neurotrophic tyrosine kinase, receptor type 3 [K05101; EC 2.7.10.1]
RET (101357522): proto-oncogene tyrosine-protein kinase receptor Ret [K05126; EC 2.7.10.1]
GRIN1 (101349517): glutamate receptor ionotropic, NMDA 1 isoform X1 [K05208]
GRIN2A (101353799): glutamate receptor ionotropic, NMDA 2A isoform X1 [K05209]
GRIN2B (101340402): glutamate receptor ionotropic, NMDA 2B [K05210]
GRIN2C (101355341): glutamate receptor ionotropic, NMDA 2C [K05211]
GRIN2D (101358510): glutamate receptor ionotropic, NMDA 2D [K05212]
GRIN3A (101355075): glutamate receptor ionotropic, NMDA 3A [K05213]
GRIN3B (101349451): LOW QUALITY PROTEIN: glutamate receptor ionotropic, NMDA 3B [K05214]
P2RX1 (101354076): P2X purinoceptor 1 [K05215]
P2RX2 (101358869): P2X purinoceptor 2 [K05216]
P2RX3 (101357425): P2X purinoceptor 3 [K05217]
111821041: P2X purinoceptor 4-like [K05218]
P2RX5 (101344030): P2X purinoceptor 5 isoform X5 [K05219]
P2RX6 (101350747): P2X purinoceptor 6 [K05221]
VEGFA (101341920): vascular endothelial growth factor A [K05448]
VEGFD (101344331): vascular endothelial growth factor D [K05449]
VEGFC (101360380): vascular endothelial growth factor C [K05449]
PDGFC (101358075): platelet-derived growth factor C isoform X1 [K05450]
PDGFD (101360702): platelet-derived growth factor D [K05450]
GDNF (101345158): glial cell line-derived neurotrophic factor isoform X1 [K05452]
HGF (101344799): hepatocyte growth factor isoform X3 [K05460]
DRD5 (101357326): D(1B) dopamine receptor [K05840]
SLC8A3 (101341708): sodium\/calcium exchanger 3 isoform X1 [K05849]
SLC8A2 (101341926): sodium\/calcium exchanger 2 isoform X2 [K05849]
SLC8A1 (101356345): sodium\/calcium exchanger 1 isoform X1 [K05849]
ATP2B1 (101345311): plasma membrane calcium-transporting ATPase 1 isoform X1 [K05850; EC 7.2.2.10]
ATP2B2 (101353522): plasma membrane calcium-transporting ATPase 2 isoform X1 [K05850; EC 7.2.2.10]
ATP2B4 (101356210): plasma membrane calcium-transporting ATPase 4 [K05850; EC 7.2.2.10]
ATP2B3 (101359950): plasma membrane calcium-transporting ATPase 3 isoform X1 [K05850; EC 7.2.2.10]
PLN (101347442): cardiac phospholamban [K05852]
ATP2A3 (101353652): sarcoplasmic/endoplasmic reticulum calcium ATPase 3 isoform X2 [K05853; EC 7.2.2.10]
ATP2A2 (101354431): sarcoplasmic/endoplasmic reticulum calcium ATPase 2 [K05853; EC 7.2.2.10]
ATP2A1 (101358002): sarcoplasmic/endoplasmic reticulum calcium ATPase 1 isoform X1 [K05853; EC 7.2.2.10]
PLCD4 (101340454): 1-phosphatidylinositol 4,5-bisphosphate phosphodiesterase delta-4 [K05857; EC 3.1.4.11]
PLCD3 (101344460): 1-phosphatidylinositol 4,5-bisphosphate phosphodiesterase delta-3 [K05857; EC 3.1.4.11]
PLCD1 (101345797): 1-phosphatidylinositol 4,5-bisphosphate phosphodiesterase delta-1 isoform X1 [K05857; EC 3.1.4.11]
PLCB3 (101344242): 1-phosphatidylinositol 4,5-bisphosphate phosphodiesterase beta-3 [K05858; EC 3.1.4.11]
PLCB2 (101349967): 1-phosphatidylinositol 4,5-bisphosphate phosphodiesterase beta-2 isoform X1 [K05858; EC 3.1.4.11]
PLCB1 (101352296): 1-phosphatidylinositol 4,5-bisphosphate phosphodiesterase beta-1 isoform X1 [K05858; EC 3.1.4.11]
PLCB4 (101361375): 1-phosphatidylinositol 4,5-bisphosphate phosphodiesterase beta-4 [K05858; EC 3.1.4.11]
PLCG2 (101346393): 1-phosphatidylinositol 4,5-bisphosphate phosphodiesterase gamma-2 isoform X1 [K05859; EC 3.1.4.11]
PLCE1 (101349251): 1-phosphatidylinositol 4,5-bisphosphate phosphodiesterase epsilon-1 [K05860; EC 3.1.4.11]
PLCZ1 (101342467): 1-phosphatidylinositol 4,5-bisphosphate phosphodiesterase zeta-1 [K05861; EC 3.1.4.11]
VDAC1 (101351096): voltage-dependent anion-selective channel protein 1 [K05862]
SLC25A5 (101341492): ADP/ATP translocase 2 [K05863]
SLC25A31 (101350620): ADP/ATP translocase 4 [K05863]
SLC25A6 (101351885): ADP/ATP translocase 3 [K05863]
SLC25A4 (101354695): ADP/ATP translocase 1 [K05863]
TNNC1 (101353698): troponin C, slow skeletal and cardiac muscles [K05865]
CAMK4 (101343253): calcium/calmodulin-dependent protein kinase IV [K05869; EC 2.7.11.17]
PTK2B (101354947): protein-tyrosine kinase 2-beta isoform X3 [K05871; EC 2.7.10.2]
PPP3R1 (101343394): calcineurin subunit B type 1 isoform X2 [K06268]
PPP3R2 (101355330): calcineurin subunit B type 2 [K06268]
111820845: LOW QUALITY PROTEIN: uncharacterized protein LOC111820845 [K06856]
ADCY1 (101354868): adenylate cyclase 1 [K08041; EC 4.6.1.1]
ADCY2 (101360334): adenylate cyclase 2 [K08042; EC 4.6.1.1]
ADCY3 (101349290): adenylate cyclase 3 [K08043; EC 4.6.1.1]
ADCY4 (101350438): adenylate cyclase 4 [K08044; EC 4.6.1.1]
ADCY7 (101341715): adenylate cyclase 7 [K08047; EC 4.6.1.1]
ADCY8 (101350704): adenylate cyclase 8 [K08048; EC 4.6.1.1]
ADCY9 (101344705): adenylate cyclase 9 [K08049; EC 4.6.1.1]
TGFA (101355918): transforming growth factor, alpha [K08774]
CAMK1G (101340815): calcium/calmodulin-dependent protein kinase I [K08794; EC 2.7.11.17]
CAMK1 (101348553): calcium/calmodulin-dependent protein kinase I [K08794; EC 2.7.11.17]
CAMK1D (101350143): calcium/calmodulin-dependent protein kinase I [K08794; EC 2.7.11.17]
PPIF (101361632): peptidyl-prolyl cis-trans isomerase F, mitochondrial [K09565; EC 5.2.1.8]
111819117: uncharacterized protein LOC111819117 [K10784]
101342429: uncharacterized protein LOC101342429 [K10785]
101361451: LOW QUALITY PROTEIN: uncharacterized protein LOC101361451 [K10785]
105756611: uncharacterized protein LOC105756611 [K10785]
TNNC2 (101348734): troponin C, skeletal muscle [K12042]
NOS1 (101342004): nitric oxide synthase, brain [K13240; EC 1.14.13.39]
NOS2 (101356579): nitric oxide synthase, inducible [K13241; EC 1.14.13.39]
NOS3 (101356953): nitric oxide synthase, endothelial isoform X1 [K13242; EC 1.14.13.39]
PDE1C (101346598): calcium/calmodulin-dependent 3',5'-cyclic nucleotide phosphodiesterase 1C isoform X2 [K13755; EC 3.1.4.17]
PDE1A (101349364): calcium/calmodulin-dependent 3',5'-cyclic nucleotide phosphodiesterase 1A isoform X1 [K13755; EC 3.1.4.17]
PDE1B (101361935): calcium/calmodulin-dependent 3',5'-cyclic nucleotide phosphodiesterase 1B isoform X2 [K13755; EC 3.1.4.17]
TPCN2 (101354284): two pore calcium channel protein 2 [K14077]
VDAC2 (101346677): voltage-dependent anion-selective channel protein 2 [K15040]
VDAC3 (101351954): voltage-dependent anion-selective channel protein 3 isoform X1 [K15041]
TFEB (101349128): transcription factor EB [K15590]
101348360: calcium release-activated calcium channel protein 1 [K16056]
ORAI2 (101348460): protein orai-2 [K16057]
ORAI3 (101354119): protein orai-3 [K16058]
STIM1 (101347438): stromal interaction molecule 1 isoform X3 [K16059]
VEGFB (101352912): vascular endothelial growth factor B [K16858]
TPCN1 (101346144): two pore calcium channel protein 1 [K16896]
NFATC2 (101355751): nuclear factor of activated T-cells, cytoplasmic 2 isoform X2 [K17332]
NFATC3 (101352434): nuclear factor of activated T-cells, cytoplasmic 3 isoform X1 [K17333]
NFATC4 (101350695): nuclear factor of activated T-cells, cytoplasmic 4 isoform X1 [K17334]
PDGFB (101344115): platelet-derived growth factor subunit B [K17386]
STIM2 (101358393): stromal interaction molecule 2 isoform X1 [K18196]
FGF1 (101359380): fibroblast growth factor 1 isoform X1 [K18496]
FGF2 (101342442): LOW QUALITY PROTEIN: fibroblast growth factor 2 [K18497]
PRKCB (101356454): classical protein kinase C beta type [K19662; EC 2.7.11.13]
PRKCG (101351254): classical protein kinase C gamma type [K19663; EC 2.7.11.13]
FGF23 (101351251): fibroblast growth factor 23 [K22428]
FGF21 (101356236): fibroblast growth factor 21 [K22429]
FGF19 (101354028): fibroblast growth factor 19 [K22603]
SLN (111821651): sarcolipin [K22642]
MRLN (105756767): myoregulin [K22643]
MST1 (101359233): hepatocyte growth factor-like protein [K23441]
CASQ2 (101341244): calsequestrin 2 [K23445]
TRDN (101351088): triadin [K23449]
HRC (101353576): sarcoplasmic reticulum histidine-rich calcium-binding protein [K23450]
CASQ1 (101355159): calsequestrin 1 [K23468]
ARLN (101348800): uncharacterized protein C4orf3 homolog [K26467]
101361931: uncharacterized protein C4orf3-like [K26467]
